Chromatin organisation > nucleosome remodeling > other chromatin remodeling activities
Setaria italica, MapMan bin assignment (PLAZA 5.0)

Identifier: 12.4.8
Parent bin: Chromatin organisation > nucleosome remodeling
Child terms with annotated genes: Chromatin organisation > nucleosome remodeling > other chromatin remodeling activities > Rad54-like group (2); Chromatin organisation > nucleosome remodeling > other chromatin remodeling activities > SSO1653-like group (6); Chromatin organisation > nucleosome remodeling > other chromatin remodeling activities > Rad5/16-like group (8); Chromatin organisation > nucleosome remodeling > other chromatin remodeling activities > SMARCAL1-like group (2)

Chromatin organisation > nucleosome remodeling > other chromatin remodeling activities > Rad54-like group (2):
- Seita.9G232900
- Seita.1G329800

Chromatin organisation > nucleosome remodeling > other chromatin remodeling activities > SSO1653-like group (6):
- Seita.3G121500
- Seita.3G001300
- Seita.5G067700
- Seita.9G188400
- Seita.5G455100
- Seita.2G433700

Chromatin organisation > nucleosome remodeling > other chromatin remodeling activities > Rad5/16-like group (8):
- Seita.7G030800
- Seita.1G178200
- Seita.3G197600
- Seita.2G409900
- Seita.5G339900
- Seita.2G328700
- Seita.7G248400
- Seita.2G297900

Chromatin organisation > nucleosome remodeling > other chromatin remodeling activities > SMARCAL1-like group (2):
Seita.2G378100, Seita.2G405000
